A KEGG organism pathway
Organism: Klebsiella terrigena (Prokaryotes > Bacteria > Enterobacteria > Klebsiella)
Genes are placed on KEGG's reference pathway by orthology. The organism may not use every step.

[Reaction sequence 1 (genes listed for only part of it)]
1. Pyruvate => (R)-2-Methylmalate. Reaction R07399. No gene is listed for this step.
2. (R)-2-Methylmalate <=> 2-Methylmaleate. (R)-2-Methylmalate <=> 2-Methylmaleate + H2O (R03896, EC 4.2.1.35). Catalysed by 3-isopropylmalate/(R)-2-methylmalate dehydratase large subunit: leuC (NCTC13098_06225); 3-isopropylmalate/(R)-2-methylmalate dehydratase small subunit: leuD1 (NCTC13098_06226).
3. 2-Methylmaleate <=> D-erythro-3-Methylmalate. 2-Methylmaleate + H2O <=> D-erythro-3-Methylmalate (R03898, EC 4.2.1.35). Catalysed by 3-isopropylmalate/(R)-2-methylmalate dehydratase large subunit: leuC; 3-isopropylmalate/(R)-2-methylmalate dehydratase small subunit: leuD1.
4. D-erythro-3-Methylmalate <=> 2-Oxobutanoate. 2-Oxobutanoate + CO2 + NADH + H+ <=> D-erythro-3-Methylmalate + NAD+ (R00994, EC 1.1.1.85). Catalysed by 3-isopropylmalate dehydrogenase: leuB (NCTC13098_06224).

[Further reactions]
- Pyruvate => (S)-2-Acetolactate. (S)-2-Acetolactate + CO2 <=> 2 Pyruvate (R00226, EC 2.2.1.6). Catalysed by acetolactate synthase I/II/III large subunit: ilvB_1 (NCTC13098_00035), ilvB_2 (NCTC13098_01035), budB_2 (NCTC13098_03198), ilvI_1 (NCTC13098_06217), ilvG (NCTC13098_07061); acetolactate synthase I/III small subunit: ilvN (NCTC13098_00036), ilvH (NCTC13098_06216); acetolactate synthase II small subunit: ilvM (NCTC13098_07060).
- (S)-2-Acetolactate => (R)-Acetoin. (S)-2-Acetolactate <=> (R)-Acetoin + CO2 (R02948, EC 4.1.1.5). Catalysed by acetolactate decarboxylase: aldB_3 (NCTC13098_03200).
- Itaconate <=> Itaconyl-CoA. ATP + Itaconate + CoA <=> ADP + Orthophosphate + Itaconyl-CoA (R02404, EC 6.2.1.5). Catalysed by succinyl-CoA synthetase alpha subunit: sucD_2 (NCTC13098_05282); succinyl-CoA synthetase beta subunit: sucC (NCTC13098_05283).

Name of this pathway: C5-Branched dibasic acid metabolism - Klebsiella terrigena
KEGG pathway rtg00660
Class: Metabolism > Carbohydrate metabolism
